Organism: Oropetium thomaeum
Source: MapMan bin assignment (PLAZA 5.0)

Genes assigned to this bin (8):
Ot_Chr3_gn33916, Ot_Chr2_g17679, Ot_Chr1_gn31244, Ot_Chr3_g17937, Ot_Chr3_g09757, Ot_Chr1_g21654, Ot_Chr4_g25856, Ot_Chr5_g27345

MapMan bin: Protein modification > phosphorylation > CMGC protein kinase superfamily > protein kinase (GSK)
Identifier: 18.4.3.4
Parent bin: Protein modification > phosphorylation > CMGC protein kinase superfamily
